# Coenzyme metabolism > prenylquinone biosynthesis > plastoquinone biosynthesis

Organism: Pisum sativum
Source: MapMan bin assignment (PLAZA 5.0)

Coenzyme metabolism > prenylquinone biosynthesis > plastoquinone biosynthesis > homogentisate solanesyltransferase (HST) (1):
- Psat6g110280

Coenzyme metabolism > prenylquinone biosynthesis > plastoquinone biosynthesis > MSBQ-methyltransferase (APG1) (2):
- Psat6g114040
- Psat6g058560

Identifier: 7.8.4
Parent bin: Coenzyme metabolism > prenylquinone biosynthesis
Child terms with annotated genes: Coenzyme metabolism > prenylquinone biosynthesis > plastoquinone biosynthesis > homogentisate solanesyltransferase (HST) (1); Coenzyme metabolism > prenylquinone biosynthesis > plastoquinone biosynthesis > MSBQ-methyltransferase (APG1) (2)
